Citric acid cycle in Neisseria meningitidis ATCC 13091
Subsystem of AGORA2 Neisseria meningitidis ATCC 13091, a genome-scale metabolic model of Neisseria meningitidis ATCC 13091, version 2.01. It holds 17 reactions and 13 genes.
Reactions are grouped by the subsystem they have in other AGORA2 strains.

1. aconitase (half-reaction A, Citrate hydro-lyase) (ACONTa), EC 4.2.1.3
   Citrate <=> cis-Aconitate + H2O  (cytoplasm)
   Genes: HMPREF0602_RS111285 or (HMPREF0602_RS111285 and unknown gene)

2. aconitase (half-reaction B, Isocitrate hydro-lyase) (ACONTb), EC 4.2.1.3
   cis-Aconitate + H2O <=> Isocitrate  (cytoplasm)
   Genes: HMPREF0602_RS111285 or (unknown gene and HMPREF0602_RS111285)

3. Oxaloacetate synthase, reversible (OAASr), EC 2.3.3.1, 2.3.3.3, 4.1.3.7
   Citrate + CoA + H+ <=> Acetyl-CoA + H2O + Oxaloacetate  (cytoplasm)
   Genes: HMPREF0602_RS108780

4. (S)-Malate:FAD oxidoreductase (MALFADO), EC 1.1.5.4
   FAD + L-malate <=> FADH2 + Oxaloacetate  (cytoplasm)
   Genes: HMPREF0602_RS105280

5. succinate dehyrdogenase (SUCD4), EC 1.3.99.1
   FADH2 + Ubiquinone-8 <=> FAD + Ubiquinol-8  (cytoplasm)
   Genes: (HMPREF0602_RS108770 and HMPREF0602_RS108765) or HMPREF0602_RS108755 or HMPREF0602_RS108760

6. 3-Carboxy-1-hydroxypropyl-ThPP:lipoamide (3CARLPDH), EC 1.2.4.2
   3-Carboxy-1-hydroxypropyl-ThPP + lipoamide <=> S-Succinyldihydrolipoamide + Thiamine diphosphate  (cytoplasm)
   Genes: HMPREF0602_RS108785

7. 2-oxoglutarate dehydrogenase (r0163c), EC 1.2.4.2
   2-Oxoglutarate + H+ + Thiamine diphosphate => 3-Carboxy-1-hydroxypropyl-ThPP + CO2  (cytoplasm)
   Genes: HMPREF0602_RS108785

8. fumarate reductase (FRD2), EC 1.3.99.1
   Fumarate + Menaquinol 8 => Menaquinone 8 + Succinate  (cytoplasm)
   Genes: HMPREF0602_RS108765 or unknown genes and HMPREF0602_RS108755 and unknown gene and HMPREF0602_RS108760 and unknown gene) or (HMPREF0602_RS108770 and HMPREF0602_RS108765)

9. Malate dehydrogenase (menaquinone 8 as acceptor) (MDH3), EC 1.1.5.4
   L-malate + Menaquinone 8 => Menaquinol 8 + Oxaloacetate  (cytoplasm)
   Genes: HMPREF0602_RS105280

10. succinate dehydrogenase (SUCD1), EC 1.3.5.2
   FAD + Succinate <=> FADH2 + Fumarate  (cytoplasm)
   Genes: HMPREF0602_RS108755 or HMPREF0602_RS108760 or (unknown gene and HMPREF0602_RS108770 and HMPREF0602_RS108765)

11. fumarate reductase (FRD3), EC 1.3.99.1
   2-Demethylmenaquinol 8 + Fumarate => 2-Demethylmenaquinone 8 + Succinate  (cytoplasm)
   Genes: HMPREF0602_RS108765 or (HMPREF0602_RS108760 and unknown genes and HMPREF0602_RS108755 and unknown gene) or (HMPREF0602_RS108765 and HMPREF0602_RS108770)

12. succinate dehydrogenase (irreversible) (SUCDi), EC 1.3.5.2
   Ubiquinone-8 + Succinate => Fumarate + Ubiquinol-8  (cytoplasm)
   Genes: HMPREF0602_RS108765 or unknown genes and HMPREF0602_RS108755 and unknown gene and HMPREF0602_RS108760 and unknown gene) or (HMPREF0602_RS108770 and HMPREF0602_RS108765)

13. fumarate reductase (FRD7), EC 1.3.99.1
   Fumarate + Ubiquinol-8 => Ubiquinone-8 + Succinate  (cytoplasm)

14. succinyl-CoA synthetase (ADP-forming) (SUCOAS), EC 6.2.1.5
   ATP + CoA + Succinate <=> ADP + phosphate + Succinyl-CoA  (cytoplasm)
   Genes: HMPREF0602_RS108805 and HMPREF0602_RS108810

15. succinyl-CoA:enzyme N6-(dihydrolipoyl)lysine S-succinyltransferase, irreversible (r0556ci)
   dihydrolipoamide + Succinyl-CoA => S-Succinyldihydrolipoamide + CoA  (cytoplasm)
   Genes: HMPREF0602_RS108790

16. Fumarase (FUM), EC 4.2.1.2
   Fumarate + H2O <=> L-malate  (cytoplasm)
   Genes: HMPREF0602_RS111515 or HMPREF0602_RS110830

17. Malate dehydrogenase (ubiquinone 8 as acceptor) (MDH2), EC 1.1.5.4
   L-malate + Ubiquinone-8 => Oxaloacetate + Ubiquinol-8  (cytoplasm)
   Genes: HMPREF0602_RS105280

Genes: HMPREF0602_RS108785, HMPREF0602_RS111285, HMPREF0602_RS108765, HMPREF0602_RS108755, HMPREF0602_RS108760, HMPREF0602_RS108770, HMPREF0602_RS111515, HMPREF0602_RS110830, HMPREF0602_RS105280, HMPREF0602_RS108780, HMPREF0602_RS108805, HMPREF0602_RS108810, HMPREF0602_RS108790